Organism: Luteimonas terrae. Proteins placed by automatic annotation (unreviewed entries).

Sub-pathway: L-homocysteine from S-adenosyl-L-homocysteine
Step 1 of 1: adenosylhomocysteinase (EC 3.13.2.1). Genes: ahcY (E2F49_07560, A0A4R5UF07)
  S-adenosyl-L-homocysteine + H2O = L-homocysteine + adenosine [RHEA:21708]

Pathway: L-homocysteine biosynthesis (amino-acid biosynthesis) in Luteimonas terrae.
